Thiamine diphosphate biosynthesis in Nocardia wallacei

Class: Cofactor biosynthesis. Proteins placed by automatic annotation (unreviewed entries).

Sub-pathway: 4-amino-2-methyl-5-diphosphomethylpyrimidine from 5-amino-1-(5-phospho-D-ribosyl)imidazole
Step 2 of 3: hydroxymethylpyrimidine kinase (EC 2.7.1.49); phosphooxymethylpyrimidine kinase (EC 2.7.4.7). Genes: thiD (NWFMUON74_67360, A0A7G1L0S0)
  4-amino-5-hydroxymethyl-2-methylpyrimidine + ATP = 4-amino-2-methyl-5-(phosphooxymethyl)pyrimidine + ADP + H(+) [RHEA:23096]
  4-amino-2-methyl-5-(phosphooxymethyl)pyrimidine + ATP = 4-amino-2-methyl-5-(diphosphooxymethyl)pyrimidine + ADP [RHEA:19893]

Sub-pathway: thiamine phosphate from 4-amino-2-methyl-5-diphosphomethylpyrimidine and 4-methyl-5-(2-phosphoethyl)-thiazole
Step 1 of 1: thiamine phosphate synthase (EC 2.5.1.3). Genes: thiE (NWFMUON74_67540, A0A7G1KV86)
  4-methyl-5-(2-phosphooxyethyl)-thiazole + 4-amino-2-methyl-5-(diphosphooxymethyl)pyrimidine + H(+) = thiamine phosphate + diphosphate [RHEA:22328]
  2-(2-carboxy-4-methylthiazol-5-yl)ethyl phosphate + 4-amino-2-methyl-5-(diphosphooxymethyl)pyrimidine + 2 H(+) = thiamine phosphate + CO2 + diphosphate [RHEA:47848]
  2-[(2R,5Z)-2-carboxy-4-methylthiazol-5(2H)-ylidene]ethyl phosphate + 4-amino-2-methyl-5-(diphosphooxymethyl)pyrimidine + 2 H(+) = thiamine phosphate + CO2 + diphosphate [RHEA:47844]

Sub-pathway: thiamine diphosphate from thiamine phosphate
Step 1 of 1: thiamine-phosphate kinase (EC 2.7.4.16). Genes: thiL (NWFMUON74_20700, A0A7G1KGR9)
  thiamine phosphate + ATP = thiamine diphosphate + ADP [RHEA:15913]

Not placed at a step:
Member: glycine oxidase (EC 1.4.3.19). Genes: NWFMUON74_67530 (A0A7G1KVL1)
  glycine + O2 + H2O = glyoxylate + H2O2 + NH4(+) [RHEA:11532]
Member: phosphomethylpyrimidine synthase (EC 4.1.99.17). Genes: thiC (NWFMUON74_67330, A0A7G1KVJ2)
  5-amino-1-(5-phospho-beta-D-ribosyl)imidazole + S-adenosyl-L-methionine = 4-amino-2-methyl-5-(phosphooxymethyl)pyrimidine + CO + 5'-deoxyadenosine + formate + L-methionine + 3 H(+) [RHEA:24840]
Member: thiazole synthase (EC 2.8.1.10). Genes: thiG (NWFMUON74_67510, A0A7G1KYA9)
  [ThiS sulfur-carrier protein]-C-terminal-Gly-aminoethanethioate + 2-iminoacetate + 1-deoxy-D-xylulose 5-phosphate = [ThiS sulfur-carrier protein]-C-terminal Gly-Gly + 2-[(2R,5Z)-2-carboxy-4-methylthiazol-5(2H)-ylidene]ethyl phosphate + 2 H2O + H(+) [RHEA:26297]
